Organism: Aegilops tauschii
Source: MapMan bin assignment (PLAZA 5.0)

Genes assigned to this bin (1):
- AET1Gv20487800

MapMan bin: External stimuli response > pathogen > defense mechanisms > systemic acquired resistance (SAR) > pipecolic acid metabolism > cyclodeaminase (SARD4)
Identifier: 26.9.3.1.5.2
Parent bin: External stimuli response > pathogen > defense mechanisms > systemic acquired resistance (SAR) > pipecolic acid metabolism
